RNA processing > organelle machinery > pre-mRNA splicing > mitochondrial RNA splicing > group-II intron splicing > splicing factor (mTERF)
Oryza sativa Kitaake, MapMan bin assignment (PLAZA 5.0)

Identifier: 16.11.4.2.1.5
Parent bin: RNA processing > organelle machinery > pre-mRNA splicing > mitochondrial RNA splicing > group-II intron splicing

Genes assigned to this bin (1):
- OsKitaake02g358500
